AGORA2 Edwardsiella tarda FL95 01: Ubiquinone and other terpenoid-quinone biosynthesis
Organism: Edwardsiella tarda FL95 01
22 reactions and 14 genes.

reaction | equation | compartment | EC | gene rule | PMID
2OMMBOX: oxidoreductase | 2-Octaprenyl-3-methyl-6-methoxy-1,4-benzoquinone + NADPH + O2 => H2O + NADP+ + 2-Octaprenyl-3-methyl-5-hydroxy-6-methoxy-1,4-benzoquinone | cytosol | 1.14.13.- | Edwardsiella_tarda_FL95_01__.RAST.CDS.838 | -
DMQMT2: 3-demethylubiquinone-9 3-o-methyltransferase | S-Adenosyl-L-methionine + 2-Octaprenyl-3-methyl-5-hydroxy-6-methoxy-1,4-benzoquinone <=> S-Adenosyl-L-homocysteine + Ubiquinone-8 | cytosol | 2.1.1.64 | Edwardsiella_tarda_FL95_01__.RAST.CDS.1081 | -
CHRPL: Chorismate pyruvate lyase | chorismate => 4-hydroxybenzoate + Pyruvate | cytosol | 4.1.3.40 | Edwardsiella_tarda_FL95_01__.RAST.CDS.3073 | -
HBZOPT: Hydroxybenzoate octaprenyltransferase | 4-hydroxybenzoate + all-trans-Octaprenyl diphosphate => 3-Octaprenyl-4-hydroxybenzoate + Diphosphate | cytosol | 2.5.1.39 | Edwardsiella_tarda_FL95_01__.RAST.CDS.3072 | -
OPHBDC: Octaprenyl-hydroxybenzoate decarboxylase | 3-Octaprenyl-4-hydroxybenzoate + H+ => 2-Octaprenylphenol + CO2 | cytosol | 4.1.1.- | Edwardsiella_tarda_FL95_01__.RAST.CDS.3127 or Edwardsiella_tarda_FL95_01__.RAST.CDS.1010 | -
NOPHMO: R04987 | 2-Octaprenylphenol + H+ + NADPH + O2 => 2-Octaprenyl-6-hydroxyphenol + H2O + NADP+ | cytosol | 1.14.13.- | Edwardsiella_tarda_FL95_01__.RAST.CDS.3135 | -
OHPHM: 2-octaprenyl-6-hydroxyphenol methylase | 2-Octaprenyl-6-hydroxyphenol + S-Adenosyl-L-methionine => 2-Octaprenyl-6-methoxyphenol + S-Adenosyl-L-homocysteine + H+ | cytosol | 2.1.1.222, 2.1.1.64 | Edwardsiella_tarda_FL95_01__.RAST.CDS.1081 | -
2OMPHH: 2-octaprenyl-6-methoxyphenol hydroxylase | 2-Octaprenyl-6-methoxyphenol + O2 => 2-Octaprenyl-6-methoxy-1,4-benzoquinone + H2O | cytosol | 1.14.13.- | Edwardsiella_tarda_FL95_01__.RAST.CDS.480 | -
OMPHHX3: 2-octaprenyl-6-methoxyphenol hydroxylase (anaerobic) | 2-Octaprenyl-6-methoxyphenol + 2 ATP + 3 H2O + NAD+ => 2-Octaprenyl-6-methoxy-1,4-benzoquinol + 2 ADP + 3 H+ + NADH + 2 phosphate | cytosol | 1.14.13.- | - | -
OMBZLM: 2-Octaprenyl-6-methoxy-benzoquinol methylase | 2-Octaprenyl-6-methoxy-1,4-benzoquinol + S-Adenosyl-L-methionine => 2-Octaprenyl-3-methyl-6-methoxy- 1,4-benzoquinol + S-Adenosyl-L-homocysteine + H+ | cytosol | 2.1.1.201 | - | -
OMMBLHX3: 2-Octaprenyl-3-methyl-6-methoxy-1,4-benzoquinol hydroxylase (anaerobic) | 2-Octaprenyl-3-methyl-6-methoxy- 1,4-benzoquinol + 2 ATP + 3 H2O + NAD+ => 2-Octaprenyl-3-methyl-5-hydroxy-6-methoxy-1,4-benzoquinol + 2 ADP + 3 H+ + NADH + 2 phosphate | cytosol | 1.14.13.- | - | -
DMQMT: 3-Dimethylubiquinonol 3-methyltransferase | 2-Octaprenyl-3-methyl-5-hydroxy-6-methoxy-1,4-benzoquinol + S-Adenosyl-L-methionine => S-Adenosyl-L-homocysteine + H+ + Ubiquinol-8 | cytosol | 2.1.1.64 | - | -
OPHHX3: 2-Octaprenylphenol hydroxylase (anaerobic) | 2-Octaprenylphenol + 2 ATP + 3 H2O + NAD+ => 2-Octaprenyl-6-hydroxyphenol + 2 ADP + 3 H+ + NADH + 2 phosphate | cytosol | - | - | -
ICHORS: isochorismate synthase | chorismate <=> Isochorismate | cytosol | 5.4.99.6 | Edwardsiella_tarda_FL95_01__.RAST.CDS.1059 or Edwardsiella_tarda_FL95_01__.RAST.CDS.1059 | -
SEPHCHS: 2-succinyl-5-enolpyruvyl-6-hydroxy-3-cyclohexene-1-carboxylic-acid synthase | 2-Oxoglutarate + H+ + Isochorismate => 2-Succinyl-5-enolpyruvyl-6-hydroxy-3-cyclohexene-1-carboxylate + CO2 | cytosol | 2.2.1.9 | Edwardsiella_tarda_FL95_01__.RAST.CDS.1060 | -
SHCHCS3: 2-succinyl-6-hydroxy-2,4-cyclohexadiene-1-carboxylate synthase | 2-Succinyl-5-enolpyruvyl-6-hydroxy-3-cyclohexene-1-carboxylate => 2-Succinyl-6-hydroxy-2,4-cyclohexadiene-1-carboxylate + Pyruvate | cytosol | 4.2.99.20 | Edwardsiella_tarda_FL95_01__.RAST.CDS.1061 | -
SUCBZS: O-succinylbenzoate-CoA synthase | 2-Succinyl-6-hydroxy-2,4-cyclohexadiene-1-carboxylate => H2O + o-Succinylbenzoate | cytosol | 4.2.1.- | Edwardsiella_tarda_FL95_01__.RAST.CDS.1063 | -
SUCBZL: o-succinylbenzoate-CoA ligase | ATP + CoA + o-Succinylbenzoate => AMP + Diphosphate + O-Succinylbenzoyl-CoA | cytosol | 6.2.1.26 | Edwardsiella_tarda_FL95_01__.RAST.CDS.1064 | -
DHNAS: 1,4-dihydroxy-2-naphthoyl-CoA synthase | H+ + O-Succinylbenzoyl-CoA => 1,4-Dihydroxy-2-naphthoyl-CoA + H2O | cytosol | - | Edwardsiella_tarda_FL95_01__.RAST.CDS.1062 | -
NPHS: naphthoate synthase | O-Succinylbenzoyl-CoA => CoA + 1,4-Dihydroxy-2-naphthoate | cytosol | 4.1.3.36 | Edwardsiella_tarda_FL95_01__.RAST.CDS.1062 | -
DHNAOT4: 1,4-dihydroxy-2-naphthoate octaprenyltransferase | 1,4-Dihydroxy-2-naphthoate + H+ + all-trans-Octaprenyl diphosphate => 2-Demethylmenaquinol 8 + CO2 + Diphosphate | cytosol | 2.5.1.74 | - | -
AMMQLT8: S-adenosylmethione:2-demthylmenaquinole methyltransferase (menaquinone 8) | 2-Demethylmenaquinol 8 + S-Adenosyl-L-methionine => S-Adenosyl-L-homocysteine + H+ + Menaquinol 8 | cytosol | 2.1.1.163 | - | -

Genes: Edwardsiella_tarda_FL95_01__.RAST.CDS.838, Edwardsiella_tarda_FL95_01__.RAST.CDS.480, Edwardsiella_tarda_FL95_01__.RAST.CDS.3073, Edwardsiella_tarda_FL95_01__.RAST.CDS.1062, Edwardsiella_tarda_FL95_01__.RAST.CDS.1081, Edwardsiella_tarda_FL95_01__.RAST.CDS.3072, Edwardsiella_tarda_FL95_01__.RAST.CDS.1059, Edwardsiella_tarda_FL95_01__.RAST.CDS.3135, Edwardsiella_tarda_FL95_01__.RAST.CDS.3127, Edwardsiella_tarda_FL95_01__.RAST.CDS.1010, Edwardsiella_tarda_FL95_01__.RAST.CDS.1060, Edwardsiella_tarda_FL95_01__.RAST.CDS.1061, Edwardsiella_tarda_FL95_01__.RAST.CDS.1064, Edwardsiella_tarda_FL95_01__.RAST.CDS.1063